EMBL GEMs Planktomarina temperata RCA23: Inorganic Ion Transport and Metabolism
Organism: Planktomarina temperata RCA23
32 reactions and 23 genes.
The model file names no subsystems; reactions are grouped by the subsystem or pathway that their identifiers have in BiGG, VMH, KEGG or MetaCyc, so a group may be only a fragment of its pathway.

1. Calcium / sodium antiporter (1:1) (CAt6pp)
   Calcium [cytosol] + Sodium [periplasm] <=> Sodium [cytosol] + Calcium [periplasm]
   Genes: WP_044048974.1

2. Cadmium (+2) transport in via permease (no H+) (CD2tpp)
   Cadmium [periplasm] => Cadmium [cytosol]
   Genes: WP_025054192.1

3. Chloride transport out via proton antiport (2:1) (periplasm) (CLt3_2pp)
   H+ [cytosol] + 2 Chloride [periplasm] => 2 Chloride [cytosol] + H+ [periplasm]
   Genes: WP_081870885.1

4. Cobalt transport in via permease (no H+) (COBALT2tpp)
   Co2+ [periplasm] => Co2+ [cytosol]
   Genes: WP_025054192.1

5. FMNH2-dependent monooxygenase (FDMO), EC 1.14.14.5
   Reduced FMN + Isethionic acid + O2 => FMN + Glycolaldehyde + H+ + H2O + Sulfite  (cytosol)
   Genes: WP_044049939.1

6. FMNH2-dependent monooxygenase (methanesulfonate) (FDMO2), EC 1.14.14.5
   Reduced FMN + Methanesulfonate + O2 => Formaldehyde + FMN + H+ + H2O + Sulfite  (cytosol)
   Genes: WP_044049939.1

7. FMNH2-dependent monooxygenase (ethanesulfonate) (FDMO3)
   Ethanesulfonate + Reduced FMN + O2 => Acetaldehyde + FMN + H+ + H2O + Sulfite  (cytosol)
   Genes: WP_044049939.1

8. FMNH2-dependent monooxygenase (butanesulfonate) (FDMO4), EC 1.14.14.5
   Butanesulfonate + Reduced FMN + O2 => Butanal + FMN + H+ + H2O + Sulfite  (cytosol)
   Genes: WP_044049939.1

9. FMNH2-dependent monooxygenase (sulfoacetate) (FDMO6)
   Reduced FMN + O2 + Sulfoacetate => FMN + Glyoxylate + H+ + H2O + Sulfite  (cytosol)
   Genes: WP_044049939.1

10. Iron (II) transport via ABC system (periplasm) (FE2abcpp)
   ATP [cytosol] + H2O [cytosol] + Fe2+ [periplasm] => ADP [cytosol] + Fe2+ [cytosol] + H+ [cytosol] + Phosphate [cytosol]
   Genes: WP_044049630.1

11. Iron (+2) transport in via permease (no H+) (FE2tpp)
   Fe2+ [periplasm] => Fe2+ [cytosol]
   Genes: WP_025054192.1

12. Iron (III) transport via ABC system (periplasm to cytoplasm) (FE3abcpp), EC 3.6.3.30
   ATP [cytosol] + H2O [cytosol] + Fe3+ [periplasm] => ADP [cytosol] + Fe3+ [cytosol] + H+ [cytosol] + Phosphate [cytosol]
   Genes: WP_044049711.1 and WP_044050058.1 and WP_044051190.1

13. Fe-enterobactin transport via ABC system (periplasm) (FEENTERabcpp), EC 3.6.3.34
   ATP [cytosol] + H2O [cytosol] + Fe-enterobactin [periplasm] => ADP [cytosol] + Fe-enterobactin [cytosol] + H+ [cytosol] + Phosphate [cytosol]

14. Fe-enterobactin reduction (Fe(III)-unloading) (FEENTERR1)
   Flavin adenine dinucleotide reduced + 2 Fe-enterobactin => 2 Enterochelin + Flavin adenine dinucleotide oxidized + 2 Fe2+ + 2 H+  (cytosol)

15. Enterochelin transport (secretion periplasm) (FEENTERtex)
   Enterochelin [periplasm] + H+ [periplasm] => H+ [cytosol] + Enterochelin [extracellular space]
   Genes: WP_052377043.1

16. Magnesium (Mg+2) transport in/out via proton antiport (periplasm) (MG2t3_2pp)
   2 H+ [cytosol] + Magnesium [periplasm] <=> Magnesium [cytosol] + 2 H+ [periplasm]

17. Manganese transport in via permease (no H+) (MN2tpp)
   Mn2+ [periplasm] => Mn2+ [cytosol]
   Genes: WP_025054192.1

18. Molybdate transport via ABC system (periplasm) (MOBDabcpp), EC 3.6.3.29
   ATP [cytosol] + H2O [cytosol] + Molybdate [periplasm] => ADP [cytosol] + H+ [cytosol] + Molybdate [cytosol] + Phosphate [cytosol]
   Genes: WP_044050166.1 and WP_044050167.1 and WP_052377128.1

19. Sodium proton antiporter (H:NA is 2) (periplasm) (NAt3_2pp)
   Sodium [cytosol] + 2 H+ [periplasm] => 2 H+ [cytosol] + Sodium [periplasm]
   Genes: QST88_RS04835 or nhaA

20. Sodium transport out via proton antiport (cytoplasm to periplasm) (NAt3pp)
   Sodium [cytosol] + H+ [periplasm] => H+ [cytosol] + Sodium [periplasm]
   Genes: WP_044049997.1 or QST88_RS03080

21. Ammonia reversible transport (periplasm) (NH4tpp)
   Ammonium [periplasm] <=> Ammonium [cytosol]
   Genes: WP_044049872.1 (can also be spontaneous)

22. Nickle (Ni+2) transport out via proton antiport (periplasm) (NI2t3pp)
   Nickel [cytosol] + H+ [periplasm] => H+ [cytosol] + Nickel [periplasm]

23. Salmochelin S4 Fe III transport via ABC system periplasm (SALCHS4FEabcpp)
   ATP [cytosol] + H2O [cytosol] + Salmochelin-S4-Fe-III [periplasm] => ADP [cytosol] + H+ [cytosol] + Phosphate [cytosol] + Salmochelin-S4-Fe-III [cytosol]

24. Salmochelin S4 Fe III reduction Fe III unloading (SALCHS4FER1)
   Flavin adenine dinucleotide reduced + 2 Salmochelin-S4-Fe-III => Flavin adenine dinucleotide oxidized + 2 Fe2+ + 2 H+ + 2 Salmochelin-S4  (cytosol)

25. Salmochelin S4 transport secretion periplasm (SALCHS4tex)
   H+ [periplasm] + Salmochelin-S4 [periplasm] => H+ [cytosol] + Salmochelin-S4 [extracellular space]

26. Sulfate transport via ABC system (periplasm) (SULabcpp), EC 3.6.3.25
   ATP [cytosol] + H2O [cytosol] + Sulfate [periplasm] => ADP [cytosol] + H+ [cytosol] + Phosphate [cytosol] + Sulfate [cytosol]
   Genes: WP_044050166.1 and WP_044050167.1 and WP_052377128.1

27. Zinc transport in via permease (no H+) (ZN2tpp)
   Zinc [periplasm] => Zinc [cytosol]
   Genes: WP_025054192.1

28. Zinc (Zn+2) transport via ABC system (periplasm) (ZNabcpp), EC 3.6.3.5
   ATP [cytosol] + H2O [cytosol] + Zinc [periplasm] => ADP [cytosol] + H+ [cytosol] + Phosphate [cytosol] + Zinc [cytosol]
   Genes: WP_044050593.1 and WP_044050595.1 and WP_044050596.1

29. Copper (Cu+2) ABC transporter (periplasm) (CU2abcpp), EC 3.6.3.4
   ATP [cytosol] + Cu2+ [cytosol] + H2O [cytosol] => ADP [cytosol] + H+ [cytosol] + Phosphate [cytosol] + Cu2+ [periplasm]
   Genes: WP_052376968.1

30. Copper transport in via permease (no H+) (CU2tpp)
   Cu2+ [periplasm] => Cu2+ [cytosol]
   Genes: WP_025054192.1

31. Potassium transport in via proton symport (periplasm) (Kt2pp)
   H+ [periplasm] + Potassium [periplasm] => H+ [cytosol] + Potassium [cytosol]
   Genes: WP_044049881.1 or (WP_044049881.1 and WP_044050835.1)

32. Potassium transport out via proton antiport (periplasm) (Kt3pp)
   Potassium [cytosol] + H+ [periplasm] => H+ [cytosol] + Potassium [periplasm]
   Genes: QST88_RS03080